Starch and sucrose metabolism - Chlamydia serpentis
KEGG pathway csee00500
Organism: Chlamydia serpentis (Prokaryotes > Bacteria > Chlamydiota > Chlamydia)
Projected from a reference pathway through KEGG orthologs, so not all of it need apply to this organism.
Class: Metabolism > Carbohydrate metabolism

[Glycogen biosynthesis, glucose-1P => glycogen/starch (module M00854, complete in this genome)]
(1) D-Glucose 1-phosphate => UDP-glucose. Reaction R00289. No gene is listed for this step.
(2) UDP-glucose => Amylose. Reaction R00292. No gene is listed for this step.
(3) From the substrate of step 1: D-Glucose 1-phosphate => ADP-glucose. ATP + D-Glucose 1-phosphate <=> Diphosphate + ADP-glucose (R00948, EC 2.7.7.27). Catalysed by glucose-1-phosphate adenylyltransferase: glgC (C10C_0569).
(4) ADP-glucose => Amylose. ADP-glucose + Amylose <=> ADP + Amylose (R02421, EC 2.4.1.21). Catalysed by starch synthase: glgA2 (C10C_0919).
(5) Amylose <=> Starch (R02110, EC 2.4.1.18). Catalysed by 1,4-alpha-glucan branching enzyme: glgB (C10C_0431).

[Further reactions]
  Starch => Maltodextrin. Starch + n H2O <=> (n+1) Maltodextrin (R11261, EC 3.2.1.68). Catalysed by isoamylase: glgX (C10C_0353).
  Starch => D-Glucose 1-phosphate. Starch + Orthophosphate <=> Amylose + D-Glucose 1-phosphate (R02111, EC 2.4.1.1). Catalysed by glycogen phosphorylase: malP (C10C_0277); 4-alpha-glucanotransferase: malQ (C10C_0297).
  D-Glucose 6-phosphate <=> D-Fructose 6-phosphate (R00771, EC 5.3.1.9). Catalysed by glucose-6-phosphate isomerase: pgi (C10C_0998).
  Maltose => D-Glucose + Amylose. Amylose + n D-Glucose <=> n Maltose (R05196, EC 2.4.1.25). Catalysed by 4-alpha-glucanotransferase: malQ.

[Modules complete in this genome]
  Glycogen biosynthesis, glucose-1P => glycogen/starch (M00854)
